Ubiquinone biosynthesis in Paragonimus westermani

Class: Cofactor biosynthesis. Proteins placed by automatic annotation (unreviewed entries).

Member: 2-methoxy-6-polyprenyl-1,4-benzoquinol methylase (EC 2.1.1.201). Genes: DEA37_0007093 (A0A5J4NA77)
  a 2-methoxy-6-(all-trans-polyprenyl)benzene-1,4-diol + S-adenosyl-L-methionine = a 5-methoxy-2-methyl-3-(all-trans-polyprenyl)benzene-1,4-diol + S-adenosyl-L-homocysteine + H(+) [RHEA:28286]
Member: 4-hydroxybenzoate polyprenyltransferase (EC 2.5.1.39). Genes: DEA37_0002766 (A0A5J4NPU1)
  an all-trans-polyprenyl diphosphate + 4-hydroxybenzoate = a 4-hydroxy-3-(all-trans-polyprenyl)benzoate + diphosphate [RHEA:44504]
  all-trans-decaprenyl diphosphate + 4-hydroxybenzoate = 4-hydroxy-3-(all-trans-decaprenyl)benzoate + diphosphate [RHEA:44564]
  all-trans-nonaprenyl diphosphate + 4-hydroxybenzoate = 4-hydroxy-3-(all-trans-nonaprenyl)benzoate + diphosphate [RHEA:17709]
Other members. Genes: DEA37_0014916 (A0A5J4NNM1)
